Organism: Portunus trituberculatus. Proteins placed by automatic annotation (unreviewed entries).

Member: aldose 1-epimerase (EC 5.1.3.3). Genes: GALM (E2C01_016442, A0A5B7DPL8)
  alpha-D-glucose = beta-D-glucose [RHEA:10264]
  alpha-D-galactose = beta-D-galactose [RHEA:28675]
Member: hexokinase (EC 2.7.1.1); glucokinase (EC 2.7.1.2). Genes: Hex-t2 (E2C01_005547, A0A5B7CZF2)
  D-glucose + ATP = D-glucose 6-phosphate + ADP + H(+) [RHEA:17825]
  a D-hexose + ATP = a D-hexose 6-phosphate + ADP + H(+) [RHEA:22740]
  D-fructose + ATP = D-fructose 6-phosphate + ADP + H(+) [RHEA:16125]
  D-mannose + ATP = D-mannose 6-phosphate + ADP + H(+) [RHEA:11028]

Pathway: hexose metabolism (carbohydrate metabolism) in Portunus trituberculatus.
